Cell cycle organisation > organellar DNA replication > type-Ia DNA topoisomerase
Aegilops tauschii, MapMan bin assignment (PLAZA 5.0)

Identifier: 13.5.4
Parent bin: Cell cycle organisation > organellar DNA replication

Genes assigned to this bin (2):
- AET1Gv20423800
- AET7Gv20533400
